RNA processing > RNA modification > mRNA methylation > adenosine N6-methylation > E3 ubiquitin ligase (HAKAI)
Phyllostachys edulis, MapMan bin assignment (PLAZA 5.0)

Identifier: 16.5.8.1.2
Parent bin: RNA processing > RNA modification > mRNA methylation > adenosine N6-methylation

Genes assigned to this bin (2):
- PH02Gene14838
- PH02Gene36377
